A KEGG organism pathway
Organism: Humulus lupulus (common hop) (Eukaryotes > Plants > Eudicots > Hemp family)
Derived from the reference map by orthology, which does not show that the pathway is active here.
Only part of this genome's gene assignments is listed here.

## Genes
* 133797095: SNW domain-containing protein 1 [K06063]
* 133798694: peptidyl-prolyl isomerase H (cyclophilin H) [K09567; EC 5.2.1.8]
* 133819664: pre-mRNA-processing factor 19 [K10599; EC 2.3.2.27]
* 133802580: small nuclear ribonucleoprotein B and B' [K11086]
* 133805301: small nuclear ribonucleoprotein D1 [K11087]
* 133803171: small nuclear ribonucleoprotein D3 [K11088]
* 133795452: U1 small nuclear ribonucleoprotein A [K11091]
* 133822470: U2 small nuclear ribonucleoprotein A' [K11092]
* 133812609: U1 small nuclear ribonucleoprotein 70kDa [K11093]
* 133792774: U2 small nuclear ribonucleoprotein B'' [K11094]
* 133824449: uncharacterized protein LOC133824449 [K11096]
* 133783068: small nuclear ribonucleoprotein E [K11097]
* 133822925: small nuclear ribonucleoprotein F [K11098]
* 133819173: U4/U6.U5 tri-snRNP-associated protein 1 [K11984]
* 133796819: U6 snRNA-associated Sm-like protein LSm2 [K12621]
* 133804871: U6 snRNA-associated Sm-like protein LSm3 [K12622]
* 133795030: U6 snRNA-associated Sm-like protein LSm4 [K12623]
* 133783378: U6 snRNA-associated Sm-like protein LSm5 [K12624]
* 133799464: U6 snRNA-associated Sm-like protein LSm6 [K12625]
* 133829908: U6 snRNA-associated Sm-like protein LSm8 [K12627]
* 133831556: U4/U6 small nuclear ribonucleoprotein PRP4 [K12662]
* 133823862: peptidyl-prolyl cis-trans isomerase-like 1 [K12733; EC 5.2.1.8]
* 133796377: DEAD-box ATP-dependent RNA helicase 15-like isoform X1 [K12812; EC 5.6.2.7]
* 133830658: pre-mRNA-splicing factor ATP-dependent RNA helicase DEAH1 [K12813; EC 5.6.2.6]
* 133822360: pre-mRNA-splicing factor ATP-dependent RNA helicase DHX38/PRP16 [K12815; EC 5.6.2.6]
* 133805875: ATP-dependent RNA helicase DEAH11, chloroplastic-like [K12818; EC 5.6.2.6]
* 133822953: pre-mRNA-splicing factor ATP-dependent RNA helicase DEAH10 [K12818; EC 5.6.2.6]
* 133805350: pre-mRNA-splicing factor ATP-dependent RNA helicase DHX15/PRP43 [K12820; EC 5.6.2.6]
* 133804861: pre-mRNA-processing protein 40A [K12821]
* 133822088: RNA-binding protein 25 [K12822]
* 133824101: transcription elongation regulator 1 [K12824]
* 133824116: splicing factor 3A subunit 1 [K12825]
* 133831194: splicing factor 3A subunit 2 [K12826]
* 133782692: splicing factor 3A subunit 3 [K12827]
* 133788770: splicing factor 3B subunit 1 [K12828]
* 133802324: splicing factor 3B subunit 2 [K12829]
* 133788749: pre-mRNA branch site protein p14 [K12833]
* 133791862: PHD finger-like domain-containing protein 5A [K12834]
* 133790184: ATP-dependent RNA helicase DDX42 [K12835; EC 5.6.2.7]
* 133800794: survival of motor neuron-related-splicing factor 30 [K12839]
* 133800457: splicing factor 45 [K12840]
* 133805195: U2-associated protein SR140 [K12842]
* 133798491: U4/U6 small nuclear ribonucleoprotein PRP3 [K12843]
* 133822083: U4/U6 small nuclear ribonucleoprotein PRP31 [K12844]
* 133782693: U4/U6 small nuclear ribonucleoprotein SNU13 [K12845]
* 133783154: U4/U6.U5 tri-snRNP-associated protein 3 [K12846]
* 133794820: U4/U6.U5 tri-snRNP-associated protein 2 [K12847]
* 133788407: U4/U6.U5 tri-snRNP component SNU23 [K12848]
* 133788434: pre-mRNA-splicing factor 38A [K12849]
* 133818684: pre-mRNA-splicing factor 38B [K12850]
* 133831445: pre-mRNA-splicing helicase BRR2 [K12854; EC 5.6.2.6]
* 133818479: pre-mRNA-processing factor 6 [K12855]
* 133796402: pre-mRNA-processing factor 8 [K12856]
* 133789166: ATP-dependent RNA helicase DDX23/PRP28 [K12858; EC 5.6.2.7]
* 133818843: U5 snRNP protein, DIM1 family [K12859]
* 133790689: pre-mRNA-splicing factor CDC5/CEF1 [K12860]
* 133831614: pre-mRNA-splicing factor SPF27 [K12861]
* 133819487: pleiotropic regulator 1 [K12862]
* 133822600: protein CWC15 [K12863]
* 133818657: beta-catenin-like protein 1 [K12864]
* 133818597: polyglutamine-binding protein 1 [K12865]
* 133824551: pre-mRNA-splicing factor SYF1 [K12867]
* 133778563: crooked neck [K12869]
* 133777445: pre-mRNA-splicing factor ISY1 [K12870]
* 133791007: zinc finger CCCH domain-containing protein 40-like [K12872]
* 133830338: protein BUD31 homolog 2-like [K12873]
* 133829840: intron-binding protein aquarius [K12874]
* 133804418: apoptotic chromatin condensation inducer in the nucleus [K12875]
* 133790461: RNA-binding protein 8A [K12876]
* 133807276: protein mago nashi [K12877]
* 133798705: THO complex subunit 1 [K12878]
* 133824427: THO complex subunit 2 [K12879]
* 133788693: nuclear cap-binding protein subunit 1 [K12882]
* 133817437: nuclear cap-binding protein subunit 2 [K12883]
* 133782005: serine/arginine-rich splicing factor SC35 [K12891]
* 133778459: serine/arginine-rich splicing factor SR45a-like [K12897]
* 133812794: serine/arginine-rich splicing factor SR45a [K12897]
* 133824106: ATP-dependent RNA helicase [K13025; EC 5.6.2.7]
* 133784435: LOW QUALITY PROTEIN: splicing factor-like protein 1 [K13095]
* 133792728: RNA-binding protein FUS [K13098]
* 133823992: G patch domain and KOW motifs-containing protein [K13101]
* 133791243: RNA-binding motif protein, X-linked 2 [K13107]
* 133782473: smad nuclear-interacting protein 1 [K13108]
* 133803329: THO complex subunit 5B [K13174]
* 133797244: THO complex subunit 6 [K13175]
* 133798741: THO complex subunit 7 [K13176]
* 133792939: U2 spliceosomal RNA [K14277]
* 133827639: U2 spliceosomal RNA [K14277]
* 133787216: U5 spliceosomal RNA [K14279]
* 133787219: U5 spliceosomal RNA [K14279]
* 133813384: U5 spliceosomal RNA [K14279]
* 133820408: U5 spliceosomal RNA [K14279]
* 133820409: U5 spliceosomal RNA [K14279]
* 133781981: splicing factor YJU2 [K28527]

This pathway is Spliceosome - Humulus lupulus (common hop).
KEGG pathway hlp03040
Class: Genetic Information Processing > Transcription

After transcription, eukaryotic mRNA precursors contain protein-coding exons and noncoding introns. In the following splicing, introns are excised and exons are joined by a macromolecular complex, the spliceosome. The standard spliceosome is made up of five small nuclear ribonucleoproteins (snRNPs), U1, U2, U4, U5, and U6 snRNPs, and several spliceosome-associated proteins (SAPs). Spliceosomes are not a simple stable complex, but a dynamic family of particles that assemble on the mRNA precursor and help fold it into a conformation that allows transesterification to proceed. Various spliceosome forms (e.g. A-, B- and C-complexes) have been identified.
